Limonene and pinene degradation - Mycobacterium kubicae
KEGG pathway mku00903
Organism: Mycobacterium kubicae (Prokaryotes > Bacteria > Actinomycetota > Mycobacterium)
Projected from a reference pathway through KEGG orthologs, so not all of it need apply to this organism.
Class: Metabolism > Metabolism of terpenoids and polyketides

Reactions
- (3S,6R)-6-Isopropenyl-3-methyl-2-oxo-oxepanone => (5R)-6-Hydroxy-5-isopropenyl-2-methylhexanoate. (3S,6R)-6-Isopropenyl-3-methyl-2-oxo-oxepanone + H2O <=> (5R)-6-Hydroxy-5-isopropenyl-2-methylhexanoate (R06391, EC 3.1.1.83). Catalysed by epsilon-lactone hydrolase: I2456_24205, I2456_11355, I2456_23580.
- (4R,7R)-4-Isopropenyl-7-methyl-2-oxo-oxepanone => (3R)-6-Hydroxy-3-isopropenyl-heptanoate. (4R,7R)-4-Isopropenyl-7-methyl-2-oxo-oxepanone + H2O <=> (3R)-6-Hydroxy-3-isopropenyl-heptanoate (R06390, EC 3.1.1.83). Catalysed by epsilon-lactone hydrolase: I2456_24205, I2456_11355, I2456_23580.
- Perillyl aldehyde => Perillic acid. Perillyl aldehyde + H2O + NAD+ <=> Perillic acid + NADH + H+ (R06366, EC 1.2.1.3). Catalysed by aldehyde dehydrogenase (NAD+): I2456_02065, I2456_02725, I2456_11680, I2456_18660, I2456_20000, I2456_20335, I2456_22450, I2456_25105.
- (+)-trans-Carveol => (+)-(S)-Carvone. (+)-trans-Carveol + NAD+ <=> (+)-(S)-Carvone + NADH + H+ (R06117, EC 1.1.1.275). Catalysed by (+)-trans-carveol dehydrogenase: I2456_22690.
- (3S,6S)-6-Isopropenyl-3-methyl-2-oxo-oxepanone => (5S)-6-Hydroxy-5-isopropenyl-2-methylhexanoate. (3S,6S)-6-Isopropenyl-3-methyl-2-oxo-oxepanone + H2O <=> (5S)-6-Hydroxy-5-isopropenyl-2-methylhexanoate (R06393, EC 3.1.1.83). Catalysed by epsilon-lactone hydrolase: I2456_24205, I2456_11355, I2456_23580.
- (4S,7R)-4-Isopropenyl-7-methyl-2-oxo-oxepanone => (3S)-6-Hydroxy-3-isopropenyl-heptanoate. (4S,7R)-4-Isopropenyl-7-methyl-2-oxo-oxepanone + H2O <=> (3S)-6-Hydroxy-3-isopropenyl-heptanoate (R06392, EC 3.1.1.83). Catalysed by epsilon-lactone hydrolase: I2456_24205, I2456_11355, I2456_23580.
- (R)-Limonene => Limonene-1,2-epoxide. (R)-Limonene + NADH + Oxygen + H+ <=> Limonene-1,2-epoxide + NAD+ + H2O (R06398, EC 1.14.13.107). Catalysed by limonene 1,2-monooxygenase: I2456_13905, I2456_25950.
- Limonene-1,2-epoxide => Limonene-1,2-diol. Limonene-1,2-epoxide + H2O <=> Limonene-1,2-diol (R05784, EC 3.3.2.8). Catalysed by limonene-1,2-epoxide hydrolase: I2456_09735, I2456_19445.
- (S)-Limonene => (4S)-Limonene-1,2-epoxide. (S)-Limonene + NADH + H+ + Oxygen <=> (4S)-Limonene-1,2-epoxide + NAD+ + H2O (R09385, EC 1.14.13.107). Catalysed by limonene 1,2-monooxygenase: I2456_13905, I2456_25950.
- (4S)-Limonene-1,2-epoxide => (1R,2R,4S)-Limonene-1,2-diol. (4S)-Limonene-1,2-epoxide + H2O <=> (1R,2R,4S)-Limonene-1,2-diol (R09387, EC 3.3.2.8). Catalysed by limonene-1,2-epoxide hydrolase: I2456_09735, I2456_19445.
- (S)-Limonene => (4S)-Limonene-1,2-epoxide. (S)-Limonene + NADPH + Oxygen + H+ <=> (4S)-Limonene-1,2-epoxide + NADP+ + H2O (R09389, EC 1.14.13.107). Catalysed by limonene 1,2-monooxygenase: I2456_13905, I2456_25950.
- (R)-Limonene => Limonene-1,2-epoxide. (R)-Limonene + NADPH + Oxygen + H+ <=> Limonene-1,2-epoxide + NADP+ + H2O (R09393, EC 1.14.13.107). Catalysed by limonene 1,2-monooxygenase: I2456_13905, I2456_25950.
